Lipopolysaccharide biosynthesis - Pseudomonas oryzihabitans PRS08-11306
KEGG pathway ppsl00540
Organism: Pseudomonas oryzihabitans PRS08-11306 (Prokaryotes > Bacteria > other Gammaproteobacteria > Pseudomonas)
The steps and any description are KEGG's general ones. This genome's genes are matched to them by orthology.
Class: Metabolism > Glycan biosynthesis and metabolism

[KDO2-lipid A biosynthesis, Raetz pathway, LpxL-LpxM type (module M00060, partly present)]
1. UDP-N-acetyl-alpha-D-glucosamine => UDP-3-O-(3-hydroxytetradecanoyl)-N-acetylglucosamine. (3R)-3-Hydroxytetradecanoyl-[acyl-carrier protein] + UDP-N-acetyl-alpha-D-glucosamine <=> Acyl-carrier protein + UDP-3-O-(3-hydroxytetradecanoyl)-N-acetylglucosamine (R04567, EC 2.3.1.129). Catalysed by UDP-N-acetylglucosamine acyltransferase: BJP27_20925.
2. UDP-3-O-(3-hydroxytetradecanoyl)-N-acetylglucosamine => UDP-3-O-(3-hydroxytetradecanoyl)-D-glucosamine. UDP-3-O-(3-hydroxytetradecanoyl)-N-acetylglucosamine + H2O <=> UDP-3-O-(3-hydroxytetradecanoyl)-D-glucosamine + Acetate (R04587, EC 3.5.1.108). Catalysed by UDP-3-O-[3-hydroxymyristoyl] N-acetylglucosamine deacetylase: BJP27_08845.
3. UDP-3-O-(3-hydroxytetradecanoyl)-D-glucosamine => UDP-2,3-bis(3-hydroxytetradecanoyl)glucosamine. UDP-3-O-(3-hydroxytetradecanoyl)-D-glucosamine + (3R)-3-Hydroxytetradecanoyl-[acyl-carrier protein] <=> UDP-2,3-bis(3-hydroxytetradecanoyl)glucosamine + Acyl-carrier protein (R04550, EC 2.3.1.191). Catalysed by UDP-3-O-[3-hydroxymyristoyl] glucosamine N-acyltransferase: BJP27_20915.
4. UDP-2,3-bis(3-hydroxytetradecanoyl)glucosamine => Lipid X. UDP-2,3-bis(3-hydroxytetradecanoyl)glucosamine + H2O <=> UMP + Lipid X (R04549, EC 3.6.1.54). Catalysed by UDP-2,3-diacylglucosamine hydrolase: BJP27_04995.
5. UDP-2,3-bis(3-hydroxytetradecanoyl)glucosamine + Lipid X => Lipid A disaccharide. UDP-2,3-bis(3-hydroxytetradecanoyl)glucosamine + Lipid X <=> UDP + Lipid A disaccharide (R04606, EC 2.4.1.182). Catalysed by lipid-A-disaccharide synthase: BJP27_20930.
6. Lipid A disaccharide => 2,3,2'3'-Tetrakis(3-hydroxytetradecanoyl)-D-glucosaminyl-1,6-beta-D-glucosamine 1,4'-bisphosphate. ATP + Lipid A disaccharide <=> ADP + 2,3,2'3'-Tetrakis(3-hydroxytetradecanoyl)-D-glucosaminyl-1,6-beta-D-glucosamine 1,4'-bisphosphate (R04657, EC 2.7.1.130). Catalysed by tetraacyldisaccharide 4'-kinase: BJP27_08180.
7. 2,3,2'3'-Tetrakis(3-hydroxytetradecanoyl)-D-glucosaminyl-1,6-beta-D-glucosamine 1,4'-bisphosphate => 3-Deoxy-D-manno-octulosonyl-lipid IV(A). 2,3,2'3'-Tetrakis(3-hydroxytetradecanoyl)-D-glucosaminyl-1,6-beta-D-glucosamine 1,4'-bisphosphate + CMP-3-deoxy-D-manno-octulosonate <=> 3-Deoxy-D-manno-octulosonyl-lipid IV(A) + CMP (R04658, EC 2.4.99.12). Catalysed by 3-deoxy-D-manno-octulosonic-acid transferase: BJP27_09145.
8. 3-Deoxy-D-manno-octulosonyl-lipid IV(A) => KDO2-lipid IVA. 3-Deoxy-D-manno-octulosonyl-lipid IV(A) + CMP-3-deoxy-D-manno-octulosonate <=> KDO2-lipid IVA + CMP (R05074, EC 2.4.99.13). Catalysed by 3-deoxy-D-manno-octulosonic-acid transferase: BJP27_09145.
9. KDO2-lipid IVA => Lauroyl-KDO2-lipid IV(A). Dodecanoyl-[acyl-carrier protein] + KDO2-lipid IVA <=> Lauroyl-KDO2-lipid IV(A) + Acyl-carrier protein (R05146, EC 2.3.1.241). Catalysed by Kdo2-lipid IVA lauroyltransferase/acyltransferase: BJP27_00140, BJP27_14185.
10. Lauroyl-KDO2-lipid IV(A) => KDO2-lipid A. Reaction R05075. No gene is listed for this step.

[Further reactions]
Undecaprenyl phosphate alpha-L-Ara4N + 2,3,2'3'-Tetrakis(3-hydroxytetradecanoyl)-D-glucosaminyl-1,6-beta-D-glucosamine 1,4'-bisphosphate => Lipid IIA. Undecaprenyl phosphate alpha-L-Ara4N + 2,3,2'3'-Tetrakis(3-hydroxytetradecanoyl)-D-glucosaminyl-1,6-beta-D-glucosamine 1,4'-bisphosphate <=> Lipid IIA + di-trans,poly-cis-Undecaprenyl phosphate (R09773, EC 2.4.2.43). Catalysed by 4-amino-4-deoxy-L-arabinose transferase: BJP27_03465, BJP27_15095.
Lipid IVB => Deacyl-lipid IVB. Lipid IVB + H2O <=> Deacyl-lipid IVB + (R)-3-Hydroxymyristic acid (R12198, EC 3.1.1.-). Catalysed by lipid A 3-O-deacylase: BJP27_17205.
Undecaprenyl phosphate alpha-L-Ara4N + Lipid IVB => Lipid IIB. Undecaprenyl phosphate alpha-L-Ara4N + Lipid IVB <=> Lipid IIB + di-trans,poly-cis-Undecaprenyl phosphate (R12207, EC 2.4.2.43). Catalysed by 4-amino-4-deoxy-L-arabinose transferase: BJP27_03465, BJP27_15095.
2,3,2'3'-Tetrakis(3-hydroxytetradecanoyl)-D-glucosaminyl-1,6-beta-D-glucosamine 1,4'-bisphosphate => Deacyl-lipid IVA. 2,3,2'3'-Tetrakis(3-hydroxytetradecanoyl)-D-glucosaminyl-1,6-beta-D-glucosamine 1,4'-bisphosphate + H2O <=> Deacyl-lipid IVA + (R)-3-Hydroxymyristic acid (R12199, EC 3.1.1.-). Catalysed by lipid A 3-O-deacylase: BJP27_17205.
Undecaprenyl phosphate alpha-L-Ara4N + KDO2-lipid A => alpha-Kdo-(2->4)-alpha-Kdo-(2->6)-[4-P-L-Ara4N]-lipid A. KDO2-lipid A + Undecaprenyl phosphate alpha-L-Ara4N <=> alpha-Kdo-(2->4)-alpha-Kdo-(2->6)-[4-P-L-Ara4N]-lipid A + di-trans,poly-cis-Undecaprenyl phosphate (R09781, EC 2.4.2.43). Catalysed by 4-amino-4-deoxy-L-arabinose transferase: BJP27_03465, BJP27_15095.
KDO2-lipid A => (S)-2-Hydroxymyristate-modified lipid A. KDO2-lipid A + 2-Oxoglutarate + Oxygen <=> (S)-2-Hydroxymyristate-modified lipid A + Succinate + CO2 (R12210, EC 1.14.11.-). Catalysed by beta-hydroxylase: BJP27_06270, BJP27_22720.
Octadecanoyl-[acyl-carrier protein] + H. pylori KDO2-lipid IVA <=> Stearoyl-KDO2-lipid IVA + Acyl-carrier protein (R12193, EC 2.3.1.-). Catalysed by Kdo2-lipid IVA lauroyltransferase/acyltransferase: BJP27_00140, BJP27_14185.
3-Deoxy-D-manno-octulosonyl-lipid IV(A) + CMP-3-deoxy-D-manno-octulosonate <=> Di[3-deoxy-D-manno-octulosonyl]-lipid IV(A) + CMP (R06285, EC 2.4.99.13). Catalysed by 3-deoxy-D-manno-octulosonic-acid transferase: BJP27_09145.

[Other genes on the map]
BJP27_18920: lipopolysaccharide heptosyltransferase I [K02841; EC 2.4.99.23]
BJP27_18915: lipopolysaccharide heptosyltransferase II [K02843; EC 2.4.99.24]
BJP27_18930: lipopolysaccharide core heptose(I) kinase RfaP [K02848; EC 2.7.1.235]
BJP27_18925: glucosyltransferase I RfaG [K02844; EC 2.4.1.-]
